# RNA processing > mRNA silencing > miRNA pathway > miRNA nuclease (SDN1)

Organism: Oryza sativa Kitaake
Source: MapMan bin assignment (PLAZA 5.0)

Genes assigned to this bin (1):
- OsKitaake04g288100

Identifier: 16.9.2.6
Parent bin: RNA processing > mRNA silencing > miRNA pathway
